# Galactose metabolism - Latilactobacillus curvatus
KEGG pathway lcv00052
Organism: Latilactobacillus curvatus (Prokaryotes > Bacteria > Bacilli > Latilactobacillus)
The steps and any description are KEGG's general ones. This genome's genes are matched to them by orthology.
Class: Metabolism > Carbohydrate metabolism

## Galactose degradation, Leloir pathway, galactose => alpha-D-glucose-1P (module M00632, complete in this genome)
1) D-Galactose <=> alpha-D-Galactose (R10619, EC 5.1.3.3). Catalysed by aldose 1-epimerase: FBA2_03965.
2) alpha-D-Galactose => alpha-D-Galactose 1-phosphate. ATP + alpha-D-Galactose <=> ADP + alpha-D-Galactose 1-phosphate (R01092, EC 2.7.1.6). Catalysed by galactokinase: FBA2_03950.
3) alpha-D-Galactose 1-phosphate + UDP-glucose <=> UDP-alpha-D-galactose + D-Glucose 1-phosphate. UDP-glucose + alpha-D-Galactose 1-phosphate <=> D-Glucose 1-phosphate + UDP-alpha-D-galactose (R00955, EC 2.7.7.12). Catalysed by UDPglucose--hexose-1-phosphate uridylyltransferase: FBA2_03960.
4) UDP-alpha-D-galactose <=> UDP-glucose. UDP-glucose <=> UDP-alpha-D-galactose (R00291, EC 5.1.3.2). Catalysed by UDP-glucose 4-epimerase: FBA2_03955, FBA2_06440, FBA2_07570.

## Further reactions
* UDP-alpha-D-galactose <=> UDP-alpha-D-galactofuranose (R00505, EC 5.4.99.9). Catalysed by UDP-galactopyranose mutase: FBA2_07920.
* D-Tagatose 6-phosphate <=> D-Tagatose 1,6-bisphosphate. D-Tagatose 6-phosphate + ATP <=> D-Tagatose 1,6-bisphosphate + ADP (R03236, EC 2.7.1.11). Catalysed by 6-phosphofructokinase 1: FBA2_04490.
* D-Tagatose 6-phosphate <=> D-Tagatose 1,6-bisphosphate. CTP + D-Tagatose 6-phosphate <=> CDP + D-Tagatose 1,6-bisphosphate (R03237, EC 2.7.1.11). Catalysed by 6-phosphofructokinase 1: FBA2_04490.
* D-Tagatose 6-phosphate <=> D-Tagatose 1,6-bisphosphate. UTP + D-Tagatose 6-phosphate <=> UDP + D-Tagatose 1,6-bisphosphate (R03238, EC 2.7.1.11). Catalysed by 6-phosphofructokinase 1: FBA2_04490.
* D-Tagatose 6-phosphate <=> D-Tagatose 1,6-bisphosphate. ITP + D-Tagatose 6-phosphate <=> IDP + D-Tagatose 1,6-bisphosphate (R03239, EC 2.7.1.11). Catalysed by 6-phosphofructokinase 1: FBA2_04490.
* Galactitol => Galactitol 1-phosphate. Galactitol + Protein N(pi)-phospho-L-histidine <=> Galactitol 1-phosphate + Protein histidine (R05570, EC 2.7.1.200). Catalysed by galactitol PTS system EIIB component: FBA2_03930.
* alpha-D-Glucose <=> alpha-D-Glucose 6-phosphate. ATP + alpha-D-Glucose <=> ADP + alpha-D-Glucose 6-phosphate (R01786, EC 2.7.1.2). Catalysed by glucokinase: FBA2_06730.
* Galactan => D-Galactose. Galactan + H2O <=> D-Galactose + Galactan (R01105, EC 3.2.1.23). Catalysed by beta-galactosidase: FBA2_01085.
* Sucrose => D-Glucose + D-Fructose. Sucrose + H2O <=> D-Fructose + D-Glucose (R00801, EC 3.2.1.10, 3.2.1.20, 3.2.1.26). Catalysed by oligo-1,6-glucosidase: FBA2_01140; alpha-glucosidase: FBA2_00795; beta-fructofuranosidase: FBA2_01130.
* Raffinose => Melibiose. Raffinose + H2O <=> Melibiose + D-Fructose (R02410, EC 3.2.1.26). Catalysed by beta-fructofuranosidase: FBA2_01130.
* Stachyose => D-Gal alpha 1->6D-Gal alpha 1->6D-Glucose. Stachyose + H2O <=> D-Gal alpha 1->6D-Gal alpha 1->6D-Glucose + D-Fructose (R03635, EC 3.2.1.26). Catalysed by beta-fructofuranosidase: FBA2_01130.
* D-Glucose 1-phosphate <=> UDP-glucose. UTP + D-Glucose 1-phosphate <=> Diphosphate + UDP-glucose (R00289, EC 2.7.7.9). Catalysed by UTP--glucose-1-phosphate uridylyltransferase: FBA2_07495.
* D-Glucose 1-phosphate <=> alpha-D-Glucose 6-phosphate (R00959, EC 5.4.2.2). Catalysed by phosphoglucomutase: FBA2_02850.

## Modules complete in this genome
* Galactose degradation, Leloir pathway, galactose => alpha-D-glucose-1P (M00632)
* UDP-Gal biosynthesis, Gal => UDP-Gal (M00554)
* UDP-Galf biosynthesis, UDP-Glc => UDP-Galf (M01004)
